MapMan bin: Photosynthesis > photophosphorylation > photosystem I > PS-I complex > apoprotein component PsaA
Species: Lonicera japonica
Database: MapMan bin assignment (PLAZA 5.0)
Identifier: 1.1.4.2.1
Parent bin: Photosynthesis > photophosphorylation > photosystem I > PS-I complex

Genes assigned to this bin (3):
- Lj2A1239T200
- Lj2C1237G32
- Lj2C1239T9
